A KEGG organism pathway
Organism: Aggregatibacter aphrophilus W10433 (Prokaryotes > Bacteria > other Gammaproteobacteria > Aggregatibacter)
Projected from a reference pathway through KEGG orthologs, so not all of it need apply to this organism.

Reaction sequence 1:
1. Oxaloacetate => Phosphoenolpyruvate. ATP + Oxaloacetate <=> ADP + Phosphoenolpyruvate + CO2 (R00341, EC 4.1.1.49). Catalysed by phosphoenolpyruvate carboxykinase (ATP): ADJ80_00740.
2. Phosphoenolpyruvate <=> 2-Phospho-D-glycerate. 2-Phospho-D-glycerate <=> Phosphoenolpyruvate + H2O (R00658, EC 4.2.1.11). Catalysed by enolase 1/2/3: eno (ADJ80_01655).
3. 2-Phospho-D-glycerate <=> 3-Phospho-D-glycerate (R01518, EC 5.4.2.11). Catalysed by 2,3-bisphosphoglycerate-dependent phosphoglycerate mutase: gpmA (ADJ80_03140).
4. 3-Phospho-D-glycerate <=> 3-Phospho-D-glyceroyl phosphate. ATP + 3-Phospho-D-glycerate <=> ADP + 3-Phospho-D-glyceroyl phosphate (R01512, EC 2.7.2.3). Catalysed by phosphoglycerate kinase: ADJ80_01355.
5. 3-Phospho-D-glyceroyl phosphate <=> D-Glyceraldehyde 3-phosphate. D-Glyceraldehyde 3-phosphate + Orthophosphate + NAD+ <=> 3-Phospho-D-glyceroyl phosphate + NADH + H+ (R01061, EC 1.2.1.12). Catalysed by glyceraldehyde 3-phosphate dehydrogenase (phosphorylating): ADJ80_11005.
6. D-Glyceraldehyde 3-phosphate <=> Glycerone phosphate (R01015, EC 5.3.1.1). Catalysed by triosephosphate isomerase (TIM): ADJ80_04995.
7. Glycerone phosphate + D-Glyceraldehyde 3-phosphate <=> D-Fructose 1,6-bisphosphate. D-Fructose 1,6-bisphosphate <=> Glycerone phosphate + D-Glyceraldehyde 3-phosphate (R01068, EC 4.1.2.13). Catalysed by fructose-bisphosphate aldolase, class II: ADJ80_01360.
8. D-Fructose 1,6-bisphosphate => D-Fructose 6-phosphate. D-Fructose 1,6-bisphosphate + H2O <=> D-Fructose 6-phosphate + Orthophosphate (R00762, EC 3.1.3.11). Catalysed by fructose-1,6-bisphosphatase II: ADJ80_02560; fructose-1,6-bisphosphatase I: ADJ80_10910.

Reaction sequence 2:
1. Pyruvate + Thiamin diphosphate => 2-(alpha-Hydroxyethyl)thiamine diphosphate. Pyruvate + Thiamin diphosphate <=> 2-(alpha-Hydroxyethyl)thiamine diphosphate + CO2 (R00014, EC 1.2.4.1). Catalysed by pyruvate dehydrogenase E1 component: aceE (ADJ80_07510).
2. 2-(alpha-Hydroxyethyl)thiamine diphosphate + Enzyme N6-(lipoyl)lysine <=> [Dihydrolipoyllysine-residue acetyltransferase] S-acetyldihydrolipoyllysine + Thiamin diphosphate (R03270, EC 1.2.4.1). Catalysed by pyruvate dehydrogenase E1 component: aceE.
3. [Dihydrolipoyllysine-residue acetyltransferase] S-acetyldihydrolipoyllysine <=> Acetyl-CoA + Enzyme N6-(dihydrolipoyl)lysine. Acetyl-CoA + Enzyme N6-(dihydrolipoyl)lysine <=> CoA + [Dihydrolipoyllysine-residue acetyltransferase] S-acetyldihydrolipoyllysine (R02569, EC 2.3.1.12). Catalysed by pyruvate dehydrogenase E2 component (dihydrolipoyllysine-residue acetyltransferase): aceF (ADJ80_07515).
Alternative to steps 1-3: Pyruvate => Acetyl-CoA. Pyruvate + CoA + NAD+ <=> Acetyl-CoA + CO2 + NADH + H+ (R00209, EC 1.2.1.104). Catalysed by pyruvate dehydrogenase E1 component: aceE; dihydrolipoyl dehydrogenase: ADJ80_07520; pyruvate dehydrogenase E2 component (dihydrolipoyllysine-residue acetyltransferase): aceF.
4. Enzyme N6-(dihydrolipoyl)lysine <=> Enzyme N6-(lipoyl)lysine. Enzyme N6-(dihydrolipoyl)lysine + NAD+ <=> Enzyme N6-(lipoyl)lysine + NADH + H+ (R07618, EC 1.8.1.4). Catalysed by dihydrolipoyl dehydrogenase: ADJ80_07520.

Reaction sequence 3 (genes listed for only part of it):
1. alpha-D-Glucose => alpha-D-Glucose 6-phosphate. Reaction R01786 or R02189 or R09085. No gene is listed for this step.
2. alpha-D-Glucose 6-phosphate <=> D-Fructose 6-phosphate (R13199, EC 5.3.1.9). Catalysed by glucose-6-phosphate isomerase: ADJ80_07640.
3. D-Fructose 6-phosphate => D-Fructose 1,6-bisphosphate. ATP + D-Fructose 6-phosphate <=> ADP + D-Fructose 1,6-bisphosphate (R00756, EC 2.7.1.11). Catalysed by 6-phosphofructokinase 1: ADJ80_05075.
4. D-Fructose 1,6-bisphosphate <=> Glycerone phosphate + D-Glyceraldehyde 3-phosphate. Reaction R01068 (ADJ80_01360), as in step 7 of reaction sequence 1.
5. Glycerone phosphate <=> D-Glyceraldehyde 3-phosphate. Reaction R01015 (ADJ80_04995), as in step 6 of reaction sequence 1.
6. D-Glyceraldehyde 3-phosphate <=> 3-Phospho-D-glyceroyl phosphate. Reaction R01061 (ADJ80_11005), as in step 5 of reaction sequence 1.
7. 3-Phospho-D-glyceroyl phosphate <=> 3-Phospho-D-glycerate. Reaction R01512 (ADJ80_01355), as in step 4 of reaction sequence 1.
8. 3-Phospho-D-glycerate <=> 2-Phospho-D-glycerate. Reaction R01518 (gpmA), as in step 3 of reaction sequence 1.
9. 2-Phospho-D-glycerate <=> Phosphoenolpyruvate. Reaction R00658 (eno), as in step 2 of reaction sequence 1.
10. Phosphoenolpyruvate => Pyruvate. ATP + Pyruvate <=> ADP + Phosphoenolpyruvate (R00200, EC 2.7.1.40). Catalysed by pyruvate kinase: ADJ80_08300.

Further reactions:
alpha-D-Glucose <=> beta-D-Glucose (R01602, EC 5.1.3.3). Catalysed by aldose 1-epimerase: galM (ADJ80_10235).
alpha-D-Glucose 6-phosphate <=> beta-D-Glucose 6-phosphate (R02739, EC 5.1.3.15, 5.3.1.9). Catalysed by glucose-6-phosphate 1-epimerase: ADJ80_09210; glucose-6-phosphate isomerase: ADJ80_07640.
alpha-D-Glucose 6-phosphate <=> beta-D-Fructose 6-phosphate (R02740, EC 5.3.1.9). Catalysed by glucose-6-phosphate isomerase: ADJ80_07640.
Ethanol <=> Acetaldehyde. Ethanol + NAD+ <=> Acetaldehyde + NADH + H+ (R00754, EC 1.1.1.1). Catalysed by acetaldehyde dehydrogenase / alcohol dehydrogenase: ADJ80_10465.
D-Glucose 1-phosphate => alpha-D-Glucose. D-Glucose 1-phosphate + H2O <=> alpha-D-Glucose + Orthophosphate (R00947, EC 3.1.3.10). Catalysed by glucose-1-phosphatase: ADJ80_02970.
D-Glucose => alpha-D-Glucose 6-phosphate. Protein N(pi)-phospho-L-histidine + D-Glucose <=> Protein histidine + alpha-D-Glucose 6-phosphate (R02738, EC 2.7.1.199). Catalysed by sugar PTS system EIIA component: ADJ80_07355; glucose PTS system EIICB or EIICBA component: ADJ80_06595.
Salicin => Salicin 6-phosphate. Protein N(pi)-phospho-L-histidine + Salicin <=> Protein histidine + Salicin 6-phosphate (R04394, EC 2.7.1.-). Catalysed by sugar PTS system EIIA component: ADJ80_07355.
Arbutin => Arbutin 6-phosphate. Protein N(pi)-phospho-L-histidine + Arbutin <=> Protein histidine + Arbutin 6-phosphate (R05132, EC 2.7.1.-). Catalysed by sugar PTS system EIIA component: ADJ80_07355.

The pathway described above: Glycolysis / Gluconeogenesis - Aggregatibacter aphrophilus W10433
KEGG pathway aaz00010
Class: Metabolism > Carbohydrate metabolism

Modules complete in this genome:
Glycolysis, core module involving three-carbon compounds (M00002)
Gluconeogenesis, oxaloacetate => fructose-6P (M00003)
Pyruvate oxidation, pyruvate => acetyl-CoA (M00307)
